# RNA biosynthesis > RNA polymerase II-dependent transcription > transcription elongation > SPT4-SPT5 transcription elongation complex > component SPT4

Organism: Glycine max
Source: MapMan bin assignment (MapMan store resource 533)

Genes assigned to this bin (2):
- LOC100812057 (transcription elongation factor SPT4 homolog 1)
- LOC100306659 (transcription elongation factor SPT4-like protein)

Identifier: 15.3.5.3.1
Parent bin: RNA biosynthesis > RNA polymerase II-dependent transcription > transcription elongation > SPT4-SPT5 transcription elongation complex
